One subsystem of Gut microbiome atlas model msp_0058, a genome-scale metabolic model of [Ruminococcus] gnavus (metagenomic species pangenome msp_0058): 165 reactions.
The model file names no subsystems; reactions are grouped by the subsystem or pathway that their identifiers have in BiGG, VMH, KEGG or MetaCyc, so a group may be only a fragment of its pathway.

1. t_Cl
   Cl- [boundary] <-> Cl- [cytosol]

2. t_Sulfate
   Sulfate [boundary] <-> Sulfate [cytosol]

3. t_Cu2+
   Cu2+ [boundary] <-> Cu2+ [cytosol]

4. t_Mg
   Mg [boundary] <-> Mg [cytosol]

5. t_Ca2+
   Ca2+ [boundary] <-> Ca2+ [cytosol]

6. t_NH3
   NH3 [boundary] <-> NH3 [cytosol]

7. t_H2O
   H2O [boundary] <-> H2O [cytosol]

8. t_Biomass
   Biomass [boundary] <-> Biomass [cytosol]

9. t_Butyrate
   Butyrate [boundary] <-> Butyrate [cytosol]

10. t_D-Lactate
   D-Lactate [boundary] <-> D-Lactate [cytosol]

11. t_Ethanol
   Ethanol [boundary] <-> Ethanol [cytosol]

12. t_Formate
   Formate [boundary] <-> Formate [cytosol]

13. t_H2
   H2 [boundary] <-> H2 [cytosol]

14. t_L-Lactate
   L-Lactate [boundary] <-> L-Lactate [cytosol]

15. t_Nitrite
   Nitrite [boundary] <-> Nitrite [cytosol]

16. t_Phosphate
   Phosphate [boundary] <-> Phosphate [cytosol]

17. t_Propionate
   Propionate [boundary] <-> Propionate [cytosol]

18. t_O2
   O2 [boundary] <-> O2 [cytosol]

19. t_D-Glucose
   D-Glucose [boundary] <-> D-Glucose [cytosol]

20. t_CO2
   CO2 [boundary] <-> CO2 [cytosol]

21. t_Acetate
   Acetate [boundary] <-> Acetate [cytosol]

22. t_Succinate
   Succinate [boundary] <-> Succinate [cytosol]

23. t_(S,S)-2,3-Butanediol
   (S,S)-2,3-Butanediol [boundary] <-> (S,S)-2,3-Butanediol [cytosol]

24. t_H2S
   H2S [boundary] <-> H2S [cytosol]

25. t_Fe2
   Fe2+ [boundary] <-> Fe2+ [cytosol]

26. t_fe3
   fe3 [boundary] <-> fe3 [cytosol]

27. t_Acetaldehyde
   Acetaldehyde [boundary] <-> Acetaldehyde [cytosol]

28. t_Adenosine
   Adenosine [boundary] <-> Adenosine [cytosol]

29. t_AMP
   AMP [boundary] <-> AMP [cytosol]

30. t_Amylotriose
   Amylotriose [boundary] <-> Amylotriose [cytosol]

31. t_BIOT
   BIOT [boundary] <-> BIOT [cytosol]

32. t_Choline
   Choline [boundary] <-> Choline [cytosol]

33. t_Cytidine
   Cytidine [boundary] <-> Cytidine [cytosol]

34. t_Cytosine
   Cytosine [boundary] <-> Cytosine [cytosol]

35. t_DAlanine
   D-Alanine [boundary] <-> D-Alanine [cytosol]

36. t_Deoxyadenosine
   Deoxyadenosine [boundary] <-> Deoxyadenosine [cytosol]

37. t_Deoxycytidine
   Deoxycytidine [boundary] <-> Deoxycytidine [cytosol]

38. t_Deoxyguanosine
   Deoxyguanosine [boundary] <-> Deoxyguanosine [cytosol]

39. t_Deoxyinosine
   Deoxyinosine [boundary] <-> Deoxyinosine [cytosol]

40. t_Deoxyuridine
   Deoxyuridine [boundary] <-> Deoxyuridine [cytosol]

41. t_DRibose
   D-Ribose [boundary] <-> D-Ribose [cytosol]

42. t_Glycerol
   Glycerol [boundary] <-> Glycerol [cytosol]

43. t_GSH
   GSH [boundary] <-> GSH [cytosol]

44. t_Guanine
   Guanine [boundary] <-> Guanine [cytosol]

45. t_H2S2O3
   H2S2O3 [boundary] <-> H2S2O3 [cytosol]

46. t_Heme
   Heme [boundary] <-> Heme [cytosol]

47. t_Homocysteine
   Homocysteine [boundary] <-> Homocysteine [cytosol]

48. t_HYXN
   HYXN [boundary] <-> HYXN [cytosol]

49. t_Inosine
   Inosine [boundary] <-> Inosine [cytosol]

50. t_LACT
   LACT [boundary] <-> LACT [cytosol]

51. t_LAlanine
   L-Alanine [boundary] <-> L-Alanine [cytosol]

52. t_LArabinose
   L-Arabinose [boundary] <-> L-Arabinose [cytosol]

53. t_LArginine
   L-Arginine [boundary] <-> L-Arginine [cytosol]

54. t_LAsparagine
   L-Asparagine [boundary] <-> L-Asparagine [cytosol]

55. t_LAspartate
   L-Aspartate [boundary] <-> L-Aspartate [cytosol]

56. t_LCysteine
   L-Cysteine [boundary] <-> L-Cysteine [cytosol]

57. t_LGlutamate
   L-Glutamate [boundary] <-> L-Glutamate [cytosol]

58. t_LGlutamine
   L-Glutamine [boundary] <-> L-Glutamine [cytosol]

59. t_LHistidine
   L-Histidine [boundary] <-> L-Histidine [cytosol]

60. t_LInositol
   L-Inositol [boundary] <-> L-Inositol [cytosol]

61. t_LIsoleucine
   L-Isoleucine [boundary] <-> L-Isoleucine [cytosol]

62. t_LLeucine
   L-Leucine [boundary] <-> L-Leucine [cytosol]

63. t_LLysine
   L-Lysine [boundary] <-> L-Lysine [cytosol]

64. t_LMethionine
   L-Methionine [boundary] <-> L-Methionine [cytosol]

65. t_LPhenylalanine
   L-Phenylalanine [boundary] <-> L-Phenylalanine [cytosol]

66. t_LThreonine
   L-Threonine [boundary] <-> L-Threonine [cytosol]

67. t_LTryptophan
   L-Tryptophan [boundary] <-> L-Tryptophan [cytosol]

68. t_LTyrosine
   L-Tyrosine [boundary] <-> L-Tyrosine [cytosol]

69. t_LValine
   L-Valine [boundary] <-> L-Valine [cytosol]

70. t_Maltose
   Maltose [boundary] <-> Maltose [cytosol]

71. t_Niacin
   Niacin [boundary] <-> Niacin [cytosol]

72. t_Ornithine
   Ornithine [boundary] <-> Ornithine [cytosol]

73. t_PPi
   PPi [boundary] <-> PPi [cytosol]

74. t_Pyridoxol
   Pyridoxol [boundary] <-> Pyridoxol [cytosol]

75. t_XAN
   XAN [boundary] <-> XAN [cytosol]

76. t_1,3Propanediol
   1,3-Propanediol [boundary] <-> 1,3-Propanediol [cytosol]

77. t_5Deoxyadenosine
   5'-Deoxyadenosine [boundary] <-> 5'-Deoxyadenosine [cytosol]

78. t_Acetoacetate
   Acetoacetate [boundary] <-> Acetoacetate [cytosol]

79. t_BET
   BET [boundary] <-> BET [cytosol]

80. t_Calomide
   Calomide [boundary] <-> Calomide [cytosol]

81. t_Carnosine
   Carnosine [boundary] <-> Carnosine [cytosol]

82. t_Cbl
   Cbl [boundary] <-> Cbl [cytosol]

83. t_Citrate
   Citrate [boundary] <-> Citrate [cytosol]

84. t_CysGly
   Cys-Gly [boundary] <-> Cys-Gly [cytosol]

85. t_Dulcose
   Dulcose [boundary] <-> Dulcose [cytosol]

86. t_Glycine
   Glycine [boundary] <-> Glycine [cytosol]

87. t_Glycolaldehyde
   Glycolaldehyde [boundary] <-> Glycolaldehyde [cytosol]

88. t_LProline
   L-Proline [boundary] <-> L-Proline [cytosol]

89. t_Maltohexaose
   Maltohexaose [boundary] <-> Maltohexaose [cytosol]

90. t_Methanol
   Methanol [boundary] <-> Methanol [cytosol]

91. t_NAcetylDglucosamine
   N-Acetyl-D-glucosamine [boundary] <-> N-Acetyl-D-glucosamine [cytosol]

92. t_PM
   PM [boundary] <-> PM [cytosol]

93. t_Putrescine
   Putrescine [boundary] <-> Putrescine [cytosol]

94. t_Pyridoxal
   Pyridoxal [boundary] <-> Pyridoxal [cytosol]

95. t_Riboflavin
   Riboflavin [boundary] <-> Riboflavin [cytosol]

96. t_Salicin
   Salicin [boundary] <-> Salicin [cytosol]

97. t_Sorbitol
   Sorbitol [boundary] <-> Sorbitol [cytosol]

98. t_Spermidine
   Spermidine [boundary] <-> Spermidine [cytosol]

99. t_Sucrose
   Sucrose [boundary] <-> Sucrose [cytosol]

100. t_Taurine
   Taurine [boundary] <-> Taurine [cytosol]

101. t_Thiamin
   Thiamin [boundary] <-> Thiamin [cytosol]

102. t_Thymidine
   Thymidine [boundary] <-> Thymidine [cytosol]

103. t_Thyminose
   Thyminose [boundary] <-> Thyminose [cytosol]

104. t_TRHL
   TRHL [boundary] <-> TRHL [cytosol]

105. t_Tryptamine
   Tryptamine [boundary] <-> Tryptamine [cytosol]

106. t_Tyramine
   Tyramine [boundary] <-> Tyramine [cytosol]

107. t_Uracil
   Uracil [boundary] <-> Uracil [cytosol]

108. t_Uridine
   Uridine [boundary] <-> Uridine [cytosol]

109. t_Ursin
   Ursin [boundary] <-> Ursin [cytosol]

110. t_Mn2+
   Mn2+ [boundary] <-> Mn2+ [cytosol]

111. t_Formaldehyde
   Formaldehyde [boundary] <-> Formaldehyde [cytosol]

112. t_Fumarate
   Fumarate [boundary] <-> Fumarate [cytosol]

113. t_Oxidized glutathione
   Oxidized glutathione [boundary] <-> Oxidized glutathione [cytosol]

114. t_Adenine
   Adenine [boundary] <-> Adenine [cytosol]

115. t_Nicotinamide
   Nicotinamide [boundary] <-> Nicotinamide [cytosol]

116. t_Co2+
   Co2+ [boundary] <-> Co2+ [cytosol]

117. t_D-Arabinose
   D-Arabinose [boundary] <-> D-Arabinose [cytosol]

118. t_D-Glutamate
   D-Glutamate [boundary] <-> D-Glutamate [cytosol]

119. t_Chorismate
   Chorismate [boundary] <-> Chorismate [cytosol]

120. t_Folate
   Folate [boundary] <-> Folate [cytosol]

121. t_N-Acetyl-D-mannosamine
   N-Acetyl-D-mannosamine [boundary] <-> N-Acetyl-D-mannosamine [cytosol]

122. t_Siroheme
   Siroheme [boundary] <-> Siroheme [cytosol]

123. t_Menaquinone 7
   Menaquinone 7 [boundary] <-> Menaquinone 7 [cytosol]

124. NADH dehydrogenase (menaquinone-7 & 4 protons), EC 1.6.5.3
   NADH [cytosol] + 5 H+ [cytosol] + Menaquinone 7 [cytosol] -> NAD [cytosol] + mql7 [cytosol] + 4 H+ [extracellularC]

125. NADH dehydrogenase (Menaquinone 7 & 2 protons)
   NADH [cytosol] + 3 H+ [cytosol] + Menaquinone 7 [cytosol] -> NAD [cytosol] + mql7 [cytosol] + 2 H+ [extracellularC]

126. t_2-Demethylmenaquinone 8
   2-Demethylmenaquinone 8 [boundary] <-> 2-Demethylmenaquinone 8 [cytosol]

127. NADH dehydrogenase (demethylmenaquinone-8 & 3 protons) (periplasm), EC 1.6.5.3
   NADH [cytosol] + 2-Demethylmenaquinone 8 [cytosol] + H+ [extracellularC] -> NAD [cytosol] + 2-Demethylmenaquinol 8 [cytosol]

128. NADH dehydrogenase (demethylmenaquinone-8 & 2.8 protons), EC 1.6.5.3
   NADH [cytosol] + 3.8 H+ [cytosol] + 2-Demethylmenaquinone 8 [cytosol] -> NAD [cytosol] + 2-Demethylmenaquinol 8 [cytosol] + 2.8 H+ [extracellularC]

129. t_Menaquinone 8
   Menaquinone 8 [boundary] <-> Menaquinone 8 [cytosol]

130. NADH dehydrogenase (menaquinone-8 & 3 protons) (periplasm), EC 1.6.5.3
   NADH [cytosol] + 4 H+ [cytosol] + Menaquinone 8 [cytosol] -> NAD [cytosol] + Menaquinol 8 [cytosol] + 3 H+ [extracellularC]

131. NADH dehydrogenase (menaquinone-8 & 2 protons), EC 1.6.5.3
   NADH [cytosol] + 3 H+ [cytosol] + Menaquinone 8 [cytosol] -> NAD [cytosol] + Menaquinol 8 [cytosol] + 2 H+ [extracellularC]

132. t_Ubiquinone-8
   Ubiquinone-8 [boundary] <-> Ubiquinone-8 [cytosol]

133. t_2-Oxobutyrate
   2-Oxobutyrate [boundary] <-> 2-Oxobutyrate [cytosol]

134. t_3MOP
   3MOP [boundary] <-> 3MOP [cytosol]

135. t_Neu5Ac
   Neu5Ac [boundary] <-> Neu5Ac [cytosol]

136. t_Glycerol-3-phosphate
   Glycerol-3-phosphate [boundary] <-> Glycerol-3-phosphate [cytosol]

137. t_H+
   H+ [boundary] <-> H+ [cytosol]

138. t_indol
   indol [boundary] <-> indol [cytosol]

139. t_Nicotinamide ribonucleotide
   Nicotinamide ribonucleotide [boundary] <-> Nicotinamide ribonucleotide [cytosol]

140. t_PAN
   PAN [boundary] <-> PAN [cytosol]

141. t_Pyridoxal phosphate
   Pyridoxal phosphate [boundary] <-> Pyridoxal phosphate [cytosol]

142. t_Zn2+
   Zn2+ [boundary] <-> Zn2+ [cytosol]

143. t_1,2-Diacyl-sn-glycerol dioctadecanoyl
   1,2-Diacyl-sn-glycerol dioctadecanoyl [boundary] <-> 1,2-Diacyl-sn-glycerol dioctadecanoyl [cytosol]

144. t_meso-2,6-Diaminopimelate
   meso-2,6-Diaminopimelate [boundary] <-> meso-2,6-Diaminopimelate [cytosol]

145. t_L-Serine
   L-Serine [boundary] <-> L-Serine [cytosol]

146. t_D-Fructose
   D-Fructose [boundary] <-> D-Fructose [cytosol]

147. t_D-Mannose
   D-Mannose [boundary] <-> D-Mannose [cytosol]

148. t_Cholesterol
   Cholesterol [boundary] <-> Cholesterol [cytosol]

149. t_L-Rhamnose
   L-Rhamnose [boundary] <-> L-Rhamnose [cytosol]

150. t_beta D-Galactose
   beta D-Galactose [boundary] <-> beta D-Galactose [cytosol]

151. t_L-Fucose
   L-Fucose [boundary] <-> L-Fucose [cytosol]

152. t_Arabinan
   Arabinan [boundary] <-> Arabinan [cytosol]

153. t_Starch
   Starch [boundary] <-> Starch [cytosol]

154. t_octanoate
   octanoate [boundary] <-> octanoate [cytosol]

155. t_Melibiose
   Melibiose [boundary] <-> Melibiose [cytosol]

156. t_Amylose
   Amylose [boundary] <-> Amylose [cytosol]

157. t_Raffinose_Melitose
   Melitose [boundary] <-> Melitose [cytosol]

158. t_Isovaleric_acid
   Isovaleric acid [boundary] <-> Isovaleric acid [cytosol]

159. t_H2O2
   H2O2 [boundary] <-> H2O2 [cytosol]

160. NADH dehydrogenase (ubiquinone-8 & 3 protons) (periplasm), EC 1.6.5.3
   NADH [cytosol] + 4 H+ [cytosol] + Ubiquinone-8 [cytosol] -> NAD [cytosol] + Ubiquinol-8 [cytosol] + 3 H+ [extracellularC]

161. NADH:ubiquinone oxidoreductase, EC 1.6.5.3, 1.6.99.3
   QH2 [cytosol] -> Q [cytosol] + 2 H+ [extracellularC]

162. NADH dehydrogenase (ubiquinone-8 & 4 protons), EC 1.6.5.3
   NADH [cytosol] + 5 H+ [cytosol] + Ubiquinone-8 [cytosol] -> NAD [cytosol] + Ubiquinol-8 [cytosol] + 4 H+ [extracellularC]

163. NADH dehydrogenase (methylmenaquinone-7 & 4 protons), EC 1.6.5.3
   NADH [cytosol] + 5 H+ [cytosol] + methylmenaquinone 7 [cytosol] -> NAD [cytosol] + methymenaquinol 7 [cytosol] + 4 H+ [extracellularC]

164. NADH dehydrogenase (ubiquinone-8 & 3.5 protons), EC 1.6.5.3
   NADH [cytosol] + 4.5 H+ [cytosol] + Ubiquinone-8 [cytosol] -> NAD [cytosol] + Ubiquinol-8 [cytosol] + 3.5 H+ [extracellularC]

165. t_Sulfite
   Sulfite [boundary] <-> Sulfite [cytosol]

Subsystem: Transport